Vitamin B6 metabolism in Cricetulus griseus
Subsystem of Cricetulus griseus_GCF_000223135.1.seed (wupeng1998/PEAR), a genome-scale metabolic model of Cricetulus griseus. It holds 7 reactions and 11 genes.
The model file names no subsystems; reactions are grouped by the subsystem or pathway that their identifiers have in BiGG, VMH, KEGG or MetaCyc, so a group may be only a fragment of its pathway.

- ATP + Pyridoxal -> ADP + Pyridoxal phosphate + H+ in the cytosol. ATP:pyridoxal 5'-phosphotransferase (EC 2.7.1.35), encoded by XP_035317790.1 or XP_003515114.1.
- H2O + 4-(Phosphonooxy)-threonine -> Phosphate + 4-Hydroxy-L-threonine in the cytosol. O-Phospho-4-hydroxy-L-threonine phospho-lyase (adding water) (EC 4.2.3.1), encoded by XP_003512773.1 or XP_035292849.1 or XP_007651320.1 or XP_035312712.1 or XP_016836244.1 or XP_035292848.1.
- ATP + Pyridoxol -> ADP + H+ + Pyridoxine phosphate in the cytosol. ATP:pyridoxine 5'-phosphotransferase (EC 2.7.1.-, 2.7.1.35), encoded by XP_035317790.1 or XP_003515114.1.
- O2 + Pyridoxine phosphate -> Pyridoxal phosphate + H2O2 in the cytosol. Pyridoxine 5-phosphate:oxygen oxidoreductase (deaminating) (EC 1.4.3.5), encoded by XP_003499613.1.
- ATP + PM -> ADP + H+ + Pyridoxamine phosphate in the cytosol. ATP:pyridoxal 5'-phosphotransferase (EC 2.7.1.35), encoded by XP_035317790.1 or XP_003515114.1.
- H2O + O2 + Pyridoxamine phosphate -> NH3 + Pyridoxal phosphate + H2O2 in the cytosol. Pyridoxamine-5'-phosphate:oxygen oxidoreductase (deaminating) (EC 1.4.3.5), encoded by XP_003499613.1.
- 2-Oxoglutarate + 4-(Phosphonooxy)-threonine <-> L-Glutamate + 2-Oxo-3-hydroxy-4-phosphobutanoate in the cytosol. O-Phospho-4-hydroxy-L-threonine:2-oxoglutarate aminotransferase (EC 2.6.1.52), encoded by XP_003515838.2 or XP_007653188.1.